Organism: Vanilla planifolia
Source: MapMan bin assignment (PLAZA 5.0)

Genes assigned to this bin (2):
- HPP92_018612
- HPP92_028013

MapMan bin: RNA processing > RNA modification > pseudouridylation > tRNA pseudouridine synthase (TruD)
Identifier: 16.5.3.3
Parent bin: RNA processing > RNA modification > pseudouridylation
